UMP biosynthesis via salvage pathway in Senegalia massiliensis

Class: Pyrimidine metabolism. Proteins placed by automatic annotation (unreviewed entries).

Sub-pathway: UMP from uracil
Step 1 of 1: uracil phosphoribosyltransferase (EC 2.4.2.9). Genes: upp (D3Z33_04150, A0A845QUY1)
  UMP + diphosphate = 5-phospho-alpha-D-ribose 1-diphosphate + uracil [RHEA:13017]

Sub-pathway: UMP from uridine
Step 1 of 1: uridine/cytidine kinase (EC 2.7.1.48). Genes: udk (D3Z33_07515, A0A845QYW4)
  uridine + ATP = UMP + ADP + H(+) [RHEA:16825]
  cytidine + ATP = CMP + ADP + H(+) [RHEA:24674]
